Coenzyme M biosynthesis in Methanosarcina barkeri MS

Class: Cofactor biosynthesis. Proteins placed by automatic annotation (unreviewed entries).

Member: cysteate synthase (EC 2.5.1.76). Genes: MSBRM_2301 (A0A0E3QX04)
  O-phospho-L-serine + sulfite + H(+) = L-cysteate + phosphate [RHEA:26486]
